Organism: Daucus carota
Source: MapMan bin assignment (PLAZA 5.0)

Genes assigned to this bin (2):
- DCAR_011389
- DCAR_015172

MapMan bin: Cell wall organisation > cutin and suberin > export > suberin/cutin lipid exporter (DSO)
Identifier: 21.9.4.1
Parent bin: Cell wall organisation > cutin and suberin > export
